A KEGG organism pathway
Organism: Candidatus Cloacimonas acidaminovorans (Prokaryotes > Bacteria > Cloacimonadota > Cloacimonas)
Genes are placed on KEGG's reference pathway by orthology. The organism may not use every step.

Reactions:
  Malonyl-[acp] methyl ester => 3-Ketoglutaryl-[acp] methyl ester. Malonyl-[acp] methyl ester + Malonyl-[acyl-carrier protein] <=> 3-Ketoglutaryl-[acp] methyl ester + CO2 + Acyl-carrier protein (R10115, EC 2.3.1.179). Catalysed by 3-oxoacyl-[acyl-carrier-protein] synthase II: fabF (CLOAM0251).
  3-Ketoglutaryl-[acp] methyl ester => 3-Hydroxyglutaryl-[acp] methyl ester. 3-Ketoglutaryl-[acp] methyl ester + NADPH + H+ <=> 3-Hydroxyglutaryl-[acp] methyl ester + NADP+ (R10116, EC 1.1.1.100). Catalysed by 3-oxoacyl-[acyl-carrier protein] reductase: fabG (CLOAM0253), CLOAM0682, CLOAM0690.
  Glutaryl-[acp] methyl ester => 3-Ketopimeloyl-[acp] methyl ester. Glutaryl-[acp] methyl ester + Malonyl-[acyl-carrier protein] <=> 3-Ketopimeloyl-[acp] methyl ester + CO2 + Acyl-carrier protein (R10119, EC 2.3.1.179). Catalysed by 3-oxoacyl-[acyl-carrier-protein] synthase II: fabF.
  3-Ketopimeloyl-[acp] methyl ester => 3-Hydroxypimeloyl-[acp] methyl ester. 3-Ketopimeloyl-[acp] methyl ester + NADPH + H+ <=> 3-Hydroxypimeloyl-[acp] methyl ester + NADP+ (R10120, EC 1.1.1.100). Catalysed by 3-oxoacyl-[acyl-carrier protein] reductase: fabG, CLOAM0682, CLOAM0690.
  Dethiobiotin => Biotin. Dethiobiotin + Sulfur donor + 2 S-Adenosyl-L-methionine + 2 e- + 2 H+ <=> Biotin + 2 L-Methionine + 2 5'-Deoxyadenosine (R01078, EC 2.8.1.6). Catalysed by biotin synthase: hydEF (CLOAM0448).
  Biotin => Biotinyl-5'-AMP. ATP + Biotin <=> Diphosphate + Biotinyl-5'-AMP (R01074, EC 6.3.4.15). Catalysed by BirA family transcriptional regulator, biotin operon repressor / biotin---[acetyl-CoA-carboxylase] ligase: CLOAM1441.
  Biotinyl-5'-AMP => Holo-[carboxylase]. Biotinyl-5'-AMP + Apo-[carboxylase] <=> AMP + Holo-[carboxylase] (R05145, EC 6.3.4.15). Catalysed by BirA family transcriptional regulator, biotin operon repressor / biotin---[acetyl-CoA-carboxylase] ligase: CLOAM1441.

Other genes on the map:
  CLOAM1164: 8-amino-7-oxononanoate synthase (AONS) (8-amino-7-ketopelargonate synthase) (7-keto-8-amino-pelargonic acid synthetase) (7-KAP synthetase) (L-alanine--pimelyl CoA ligase) [K00654; EC 2.3.1.50]

This pathway is Biotin metabolism - Candidatus Cloacimonas acidaminovorans.
KEGG pathway caci00780
Class: Metabolism > Metabolism of cofactors and vitamins

Biotin (vitamin H or vitamin B7) is the essential cofactor of biotin-dependent carboxylases, such as pyruvate carboxylase and acetyl-CoA carboxylase. Mammals cannot synthesize biotin, while in bacteria, fungi, and plants it is synthesized from pimelate thioester through different pathways. In E. coli and many organisms, pimelate thioester is derived from malonyl-ACP. The pathway starts with the methylation to malonyl-ACP methyl ester, followed by the fatty acid chain elongation cycle to form pimeloyl-ACP methyl ester, which is then demethylated to form pimeloyl-ACP. Pimeloyl-ACP is converted to biotin through the final four steps in the biotin bicyclic ring assembly, which are conserved among biotin-producing organisms. In B. subtilis, biotin is derived from pimeloyl-ACP formed by oxidative cleavage of long-chain acyl-ACPs. Some bacteria synthesize biotin from pimeloyl-CoA derived from pimelate. Biotin is covalently attached to biotin-dependent carboxylase by biotin protein ligase, also known as holocarboxylase synthase in mammals, to form an active holocarboxylase. After degradation of the biotinylated carboxylase into biocytin, it is further degraded by biotinidase to release free biotin, which is recycled in holocarboxylase synthesis. Biotin is catabolized by beta-oxidation of the valeric acid side chain or oxidation of sulfur in the heterocyclic ring.
